A KEGG organism pathway
Organism: Equus asinus (ass) (Eukaryotes > Animals > Mammals > Perissodactyla)
Projected from a reference pathway through KEGG orthologs, so not all of it need apply to this organism.

## Interactions and regulation (reference wiring, genes placed by orthology)
  C2 activates LOC106832730/LOC106827903.
  LOC106832730/LOC106827903 activates C3AR1.
  C3AR1 indirectly activates NFKB1/RELA.
  NFKB1/RELA has lost its interaction with NFKBIA.
  NFKB1/RELA induces expression of TNF, LOC106838557/LOC123286234/LOC123286693, IL6, IL12A/IL12B and CXCL8.
  C4A activates LOC106832730/LOC106827903.
  C5 activates C5AR1.
  C5AR1 indirectly activates NFKB1/RELA.
  CD14 activates TLR4.
  TLR4 activates the complex of MYD88 + TIRAP/106825588 [TIRAP].
  Ethanol activates C1QA/C1QB/C1QC.
  Ethanol indirectly activates IL17A.
  IL17A activates the complex of IL17RA + IL17RC.
  The complex of IL17RA + IL17RC indirectly activates NFKBIA.
  The complex of LY96 + TLR4 activates TICAM1.
  TICAM1 activates the complex of TRAF3 + TRAF6.
  MYD88 activates the complex of IRAK1 + IRAK4.
  The complex of IRAK1 + IRAK4 activates TRAF6.
  TRAF6 activates the complex of MAP3K7 + TAB1 + TAB2.
  The complex of MAP3K7 + TAB1 + TAB2 activates CHUK/IKBKB/IKBKG by phosphorylation.
  CHUK/IKBKB/IKBKG phosphorylates NFKBIA.
  TRAF3 activates the complex of TBK1 + IKBKE.
  The complex of TBK1 + IKBKE activates IRF3 by phosphorylation.
  IRF3 induces expression of LOC106824699 group (LOC106824699, LOC106824700, LOC106824701, LOC106828271, LOC106824784, LOC106824785, LOC106824786, LOC106833890, 123280233 [IFNA], 123280237 [IFNA], 123280245 [IFNA], LOC123280259) and IFNB1 group (IFNB1, LOC106828272, 106834164 [IFNB], LOC106834179, LOC106834202, 123280293 [IFNB]).
  NFKB1/RELA induces expression of 106829729 [CXCL1_2_3]/106829714 [CXCL1_2_3]/106829728 [CXCL1_2_3].
  FASLG activates FAS.
  FAS activates FADD.
  FADD activates CASP8.
  CASP8 activates CASP3.
  TNF activates TNFRSF1A.
  TNFRSF1A activates the complex of FADD + TRADD and the complex of RIPK1 + TRADD.
  TNFRSF1A indirectly activates SREBF1.
  The complex of FADD + TRADD activates CASP8.
  The complex of RIPK1 + TRADD activates the complex of MAP3K7 + TAB3 + TAB2.
  The complex of MAP3K7 + TAB3 + TAB2 activates CHUK/IKBKB/IKBKG by phosphorylation.
  SREBF1 indirectly activates SREBF1.
  SREBF1 induces expression of FASN, ACACA, SCD5/SCD and LPIN2 group (LPIN2, LPIN3, LPIN1, 106837268 [LPIN]).
  TRA2A/TRA2B activates LPIN2 group.
  LPIN2 group activates the complex of PPARA + PPARGC1A.
  LPIN2 group inhibits SREBF1.
  The complex of PPARA + PPARGC1A induces expression of CPT1A, ACADVL, ACADM, ACOX3/ACOX1 and FABP1.
  ADIPOQ activates ADIPOR1/ADIPOR2.
  ADIPOR1/ADIPOR2 indirectly activates Calcium cation.
  Calcium cation activates CAMKK2.
  CAMKK2 activates PRKAA1 group (PRKAA1, PRKAA2, PRKAB2, PRKAB1, PRKAG2, PRKAG1, PRKAG3, 123280843 [PRKAB]) by phosphorylation.
  PRKAA1 group activates PPARGC1A and MLYCD by phosphorylation.
  PRKAA1 group inhibits ACACB and ACACA by phosphorylation.
  PRKAA1 group activates NAD+.
  PRKAA1 group indirectly inhibits SREBF1.
  NAD+ activates SIRT1.
  Ethanol indirectly inhibits ADIPOR1/ADIPOR2 and PRKAA1 group.
  Ethanol activates NOX4.
  NOX4 activates Reactive oxygen species.
  Reactive oxygen species inhibits AKT3/AKT1/AKT2.
  Reactive oxygen species activates MAP3K5, MAP2K3/MAP2K6 and MAP3K14.
  MAP3K5 activates MAP2K4/MAP2K7.
  MAP2K4/MAP2K7 activates MAPK10/MAPK8/MAPK9 by phosphorylation.
  AKT3/AKT1/AKT2 activates CTNNB1 by phosphorylation.
  AKT3/AKT1/AKT2 inhibits GSK3B by phosphorylation.
  GSK3B inhibits CTNNB1 by phosphorylation.
  CTNNB1 activates TCF7 group (TCF7, TCF7L1, TCF7L2, LEF1).
  TCF7 group induces expression of CCND1.
  MAP2K3/MAP2K6 activates MAPK14 group (MAPK14, MAPK13, MAPK12, MAPK11).
  MAP3K14 activates CHUK/IKBKB/IKBKG.
  NFKBIA has lost its interaction with RELA/NFKB1.
  Acetaldehyde indirectly inhibits PRKAA1 group.
  Malonyl-CoA inhibits CPT1A/CPT1B/CPT1C.
  Reactive oxygen species indirectly inhibits PRKAA1 group.

## Genes
  C1QA (106839999): complement C1q subcomponent subunit A [K03986]
  C1QB (106839997): complement C1q subcomponent subunit B [K03987]
  C1QC (106839998): complement C1q subcomponent subunit C [K03988]
  C2 (106831000): complement C2 [K01332; EC 3.4.21.43]
  C4A (106831006): complement C4-A-like [K03989]
  LOC106832730 (106832730): complement C3 [K03990]
  LOC106827903 (106827903): complement C3-like [K03990]
  C3AR1 (106837440): C3a anaphylatoxin chemotactic receptor [K04009]
  C5 (106824223): complement C5 isoform X1 [K03994]
  C5AR1 (106845159): C5a anaphylatoxin chemotactic receptor 1 isoform X2 [K04010]
  106835090: lipopolysaccharide-binding protein-like [K05399]
  LBP (106835071): lipopolysaccharide-binding protein [K05399]
  CD14 (106823774): monocyte differentiation antigen CD14 [K04391]
  LY96 (106839182): lymphocyte antigen 96 [K05400]
  TLR4 (106824214): toll-like receptor 4 isoform X1 [K10160]
  TIRAP (106834020): toll-interleukin 1 receptor (TIR) domain-containing adaptor protein [K05403]
  106825588: toll-interleukin 1 receptor (TIR) domain-containing adaptor protein [K05403]
  MYD88 (106834265): myeloid differentiation primary response protein MyD88 isoform X1 [K04729]
  IRAK4 (106828056): interleukin-1 receptor-associated kinase 4 isoform X1 [K04733; EC 2.7.11.1]
  IRAK1 (106825607): interleukin-1 receptor-associated kinase 1 isoform X1 [K04730; EC 2.7.11.1]
  TRAF6 (106837480): TNF receptor-associated factor 6 [K03175; EC 2.3.2.27]
  TAB1 (106836857): TGF-beta-activated kinase 1 and MAP3K7-binding protein 1 [K04403]
  TAB2 (106837218): TGF-beta-activated kinase 1 and MAP3K7-binding protein 2 [K04404]
  MAP3K7 (106847421): mitogen-activated protein kinase kinase kinase 7 isoform X1 [K04427; EC 2.7.11.25]
  CHUK (106846705): inhibitor of nuclear factor kappa-B kinase subunit alpha isoform X1 [K04467; EC 2.7.11.10]
  IKBKB (106828957): inhibitor of nuclear factor kappa-B kinase subunit beta isoform X1 [K07209; EC 2.7.11.10]
  IKBKG (106828814): NF-kappa-B essential modulator isoform X1 [K07210]
  NFKBIA (106838803): NF-kappa-B inhibitor alpha [K04734]
  RELA (106833569): transcription factor p65 isoform X1 [K04735]
  NFKB1 (106825951): nuclear factor NF-kappa-B p105 subunit isoform X1 [K02580]
  TNF (106825034): tumor necrosis factor isoform X1 [K03156]
  LOC106838557 (106838557): interleukin 1 beta [K04519]
  LOC123286234 (123286234): interleukin 1 beta [K04519]
  LOC123286693 (123286693): interleukin 1 beta [K04519]
  IL6 (106824372): interleukin-6 [K05405]
  IL12A (106824114): interleukin-12 subunit alpha [K05406]
  IL12B (106832166): interleukin-12 subunit beta [K05425]
  CXCL8 (106835113): interleukin-8 [K10030]
  TICAM1 (106832333): LOW QUALITY PROTEIN: TIR domain-containing adapter molecule 1 [K05842]
  TRAF3 (106839629): TNF receptor-associated factor 3 [K03174]
  IKBKE (106823378): inhibitor of nuclear factor kappa-B kinase subunit epsilon isoform X1 [K07211; EC 2.7.11.10]
  TBK1 (106824389): serine/threonine-protein kinase TBK1 isoform X1 [K05410; EC 2.7.11.10]
  IRF3 (106824161): interferon regulatory factor 3 isoform X3 [K05411]
  LOC106824699 (106824699): interferon alpha [K05414]
  LOC106824700 (106824700): interferon alpha [K05414]
  LOC106824701 (106824701): interferon alpha [K05414]
  LOC106828271 (106828271): interferon alpha [K05414]
  LOC106824784 (106824784): interferon alpha [K05414]
  LOC106824785 (106824785): interferon alpha [K05414]
  LOC106824786 (106824786): interferon alpha [K05414]
  LOC106833890 (106833890): interferon alpha [K05414]
  123280233: interferon alpha [K05414]
  123280237: interferon alpha [K05414]
  123280245: interferon alpha [K05414]
  LOC123280259 (123280259): interferon alpha [K05414]
  LOC106828272 (106828272): interferon beta [K05415]
  106834164: interferon beta [K05415]
  LOC106834179 (106834179): interferon beta [K05415]
  LOC106834202 (106834202): interferon beta [K05415]
  IFNB1 (123280255): interferon beta [K05415]
  123280293: interferon beta [K05415]
  IL17A (106827018): interleukin-17A [K05489]
  IL17RA (106839456): interleukin-17 receptor A isoform X1 [K05164]
  IL17RC (106835618): interleukin-17 receptor C isoform X1 [K05166]
  106829729: C-X-C motif chemokine 1/2/3 [K05505]
  106829714: C-X-C motif chemokine 1/2/3 [K05505]
  106829728: C-X-C motif chemokine 1/2/3 [K05505]
  FASLG (106838669): tumor necrosis factor ligand superfamily member 6 [K04389]
  FAS (106822180): tumor necrosis factor receptor superfamily member 6 isoform X2 [K04390]
  FADD (106822169): FAS-associated death domain protein [K02373]
  TNFRSF1A (106831483): tumor necrosis factor receptor superfamily member 1A [K03158]
  TRADD (106822449): tumor necrosis factor receptor type 1-associated DEATH domain protein [K03171]
  CASP8 (106823493): caspase-8 [K04398; EC 3.4.22.61]
  CASP3 (106830081): caspase-3 isoform X1 [K02187; EC 3.4.22.56]
  RIPK1 (106847888): receptor-interacting serine/threonine-protein kinase 1 isoform X1 [K02861; EC 2.7.11.1]
  TAB3 (106832710): TGF-beta-activated kinase 1 and MAP3K7-binding protein 3 isoform X1 [K12793]
  SREBF1 (106840596): sterol regulatory element-binding protein 1 isoform X1 [K07197]
  FASN (106846150): fatty acid synthase isoform X1 [K00665; EC 2.3.1.85]
  ACACA (106844682): acetyl-CoA carboxylase 1 isoform X4 [K11262; EC 6.4.1.2, 6.3.4.14, 2.1.3.15]
  SCD5 (106846485): LOW QUALITY PROTEIN: stearoyl-CoA desaturase 5 [K00507; EC 1.14.19.1]
  SCD (106846751): stearoyl-CoA desaturase [K00507; EC 1.14.19.1]
  LPIN2 (106825863): phosphatidate phosphatase LPIN2 isoform X1 [K15728; EC 3.1.3.4]
  LPIN3 (106834355): phosphatidate phosphatase LPIN3 isoform X3 [K15728; EC 3.1.3.4]
  LPIN1 (106835604): LOW QUALITY PROTEIN: phosphatidate phosphatase LPIN1 [K15728; EC 3.1.3.4]
  106837268: LOW QUALITY PROTEIN: phosphatidate phosphatase LPIN2-like [K15728; EC 3.1.3.4]
  SIRT1 (106844414): NAD-dependent protein deacetylase sirtuin-1 isoform X2 [K11411; EC 2.3.1.286]
  TRA2A (106824343): transformer-2 protein homolog alpha isoform X1 [K12897]
  TRA2B (106834493): transformer-2 protein homolog beta isoform X1 [K12897]
  ADIPOQ (106832542): adiponectin [K07296]
  ADIPOR1 (106840175): adiponectin receptor protein 1 [K07297]
  ADIPOR2 (106839429): adiponectin receptor protein 2 isoform X1 [K07297]
  CAMKK2 (106842289): calcium/calmodulin-dependent protein kinase kinase 2 [K07359; EC 2.7.11.17]
  PRKAA1 (106824750): LOW QUALITY PROTEIN: 5'-AMP-activated protein kinase catalytic subunit alpha-1 [K07198; EC 2.7.11.31]
  PRKAA2 (106833475): 5'-AMP-activated protein kinase catalytic subunit alpha-2 isoform X1 [K07198; EC 2.7.11.31]
  PRKAB2 (106847656): 5'-AMP-activated protein kinase, regulatory beta subunit [K07199]
  PRKAB1 (106844778): 5'-AMP-activated protein kinase subunit beta-1 [K07199]
  123280843: 5'-AMP-activated protein kinase, regulatory beta subunit [K07199]
  PRKAG2 (106823337): 5'-AMP-activated protein kinase subunit gamma-2 isoform X1 [K07200]
  PRKAG1 (106836814): 5'-AMP-activated protein kinase subunit gamma-1 isoform X2 [K07200]
  PRKAG3 (106838460): LOW QUALITY PROTEIN: 5'-AMP-activated protein kinase subunit gamma-3 [K07200]
  FOXO1 (106848479): forkhead box protein O1 [K07201]
  FOXO3 (106829766): forkhead box protein O3 [K09408]
  PPARGC1A (106829954): peroxisome proliferator-activated receptor gamma coactivator 1-alpha isoform X3 [K07202]
  PPARA (106845979): peroxisome proliferator-activated receptor alpha isoform X1 [K07294]
  CPT1A (106844268): carnitine O-palmitoyltransferase 1, liver isoform isoform X1 [K08765; EC 2.3.1.21]
  ACADVL (106844174): very long-chain specific acyl-CoA dehydrogenase, mitochondrial isoform X1 [K09479; EC 1.3.8.9]
  ACADM (106836523): medium-chain specific acyl-CoA dehydrogenase, mitochondrial isoform X1 [K00249; EC 1.3.8.7]
  ACOX3 (106840065): peroxisomal acyl-coenzyme A oxidase 3 isoform X1 [K00232; EC 1.3.3.6]
  ACOX1 (106830317): peroxisomal acyl-coenzyme A oxidase 1 isoform X1 [K00232; EC 1.3.3.6]
  FABP1 (106838573): fatty acid-binding protein, liver [K08750]
  106834449: LOW QUALITY PROTEIN: alcohol dehydrogenase E chain-like [K13951; EC 1.1.1.1]
  106827762: alcohol dehydrogenase S chain [K13951; EC 1.1.1.1]
  106827761: all-trans-retinol dehydrogenase [NAD(+)] ADH4 [K13980; EC 1.1.1.1]
  123275609: all-trans-retinol dehydrogenase [NAD(+)] ADH4-like [K13980; EC 1.1.1.1]
  ADH5 (106846359): alcohol dehydrogenase class-3 isoform X2 [K00121; EC 1.1.1.284, 1.1.1.1]
  106827758: LOW QUALITY PROTEIN: alcohol dehydrogenase 6-like [K13952; EC 1.1.1.1]
  123283859: LOW QUALITY PROTEIN: alcohol dehydrogenase 6-like [K13952; EC 1.1.1.1]
  ALDH3A2 (106838849): aldehyde dehydrogenase family 3 member A2 isoform X1 [K00128; EC 1.2.1.3]
  ALDH1B1 (106843896): LOW QUALITY PROTEIN: aldehyde dehydrogenase X, mitochondrial [K00128; EC 1.2.1.3]
  ALDH2 (106842261): aldehyde dehydrogenase, mitochondrial [K00128; EC 1.2.1.3]
  ALDH16A1 (106838292): aldehyde dehydrogenase family 16 member A1 isoform X1 [K00128; EC 1.2.1.3]
  ALDH7A1 (106842819): alpha-aminoadipic semialdehyde dehydrogenase [K14085; EC 1.2.1.31, 1.2.1.8, 1.2.1.3]
  ALDH9A1 (106831128): 4-trimethylaminobutyraldehyde dehydrogenase isoform X1 [K00149; EC 1.2.1.47, 1.2.1.3]
  CYP2E1 (106841091): cytochrome P450 2E1 [K07415; EC 1.14.14.-]
  ACACB (106848074): acetyl-CoA carboxylase 2 isoform X1 [K01946; EC 6.4.1.2, 6.3.4.14, 2.1.3.15]
  MLYCD (106832111): malonyl-CoA decarboxylase, mitochondrial [K01578; EC 4.1.1.9]
  CPT1B (106846020): carnitine O-palmitoyltransferase 1, muscle isoform isoform X1 [K19523; EC 2.3.1.21]
  CPT1C (106824163): carnitine O-palmitoyltransferase 1, brain isoform isoform X1 [K19524; EC 2.3.1.21]
  NOX4 (106822678): NADPH oxidase 4 [K21423; EC 1.6.3.-]
  AKT3 (106835457): RAC-gamma serine/threonine-protein kinase isoform X1 [K04456; EC 2.7.11.1]
  AKT1 (106839597): RAC-alpha serine/threonine-protein kinase [K04456; EC 2.7.11.1]
  AKT2 (106843289): RAC-beta serine/threonine-protein kinase [K04456; EC 2.7.11.1]
  GSK3B (106829188): glycogen synthase kinase-3 beta isoform X1 [K03083; EC 2.7.11.26]
  CTNNB1 (106828390): catenin beta-1 [K02105]
  TCF7 (106834657): transcription factor 7 isoform X1 [K02620]
  TCF7L1 (106838609): transcription factor 7-like 1 [K04490]
  TCF7L2 (106848101): transcription factor 7-like 2 isoform X1 [K04491]
  LEF1 (106829814): lymphoid enhancer-binding factor 1 isoform X1 [K04492]
  CCND1 (106844248): G1/S-specific cyclin-D1 [K04503]
  MAP3K5 (106837192): LOW QUALITY PROTEIN: mitogen-activated protein kinase kinase kinase 5 [K04426; EC 2.7.11.25]
  MAP2K4 (106845730): dual specificity mitogen-activated protein kinase kinase 4 isoform X1 [K04430; EC 2.7.12.2]
  MAP2K7 (106844503): dual specificity mitogen-activated protein kinase kinase 7 isoform X1 [K04431; EC 2.7.12.2]
  MAPK10 (106839421): mitogen-activated protein kinase 10 isoform X2 [K04440; EC 2.7.11.24]
  MAPK8 (106831384): mitogen-activated protein kinase 8 isoform X1 [K04440; EC 2.7.11.24]
  MAPK9 (106843729): mitogen-activated protein kinase 9 isoform X1 [K04440; EC 2.7.11.24]
  MAP2K3 (106825518): dual specificity mitogen-activated protein kinase kinase 3 [K04432; EC 2.7.12.2]
  MAP2K6 (106830236): dual specificity mitogen-activated protein kinase kinase 6 isoform X2 [K04433; EC 2.7.12.2]
  MAPK14 (106824547): mitogen-activated protein kinase 14 isoform X1 [K04441; EC 2.7.11.24]
  MAPK13 (106824582): mitogen-activated protein kinase 13 isoform X1 [K04441; EC 2.7.11.24]
  MAPK12 (106846005): mitogen-activated protein kinase 12 isoform X1 [K04441; EC 2.7.11.24]
  MAPK11 (106846006): mitogen-activated protein kinase 11 isoform X1 [K04441; EC 2.7.11.24]
  MAP3K14 (106836478): mitogen-activated protein kinase kinase kinase 14 isoform X1 [K04466; EC 2.7.11.25]

## Compounds on the reference map, across all species
NAD+; NADPH; NADP+; Acetyl-CoA; Acetate; Acyl-CoA; Calcium cation; Malonyl-CoA; Acetaldehyde; Ethanol; Reactive oxygen species

The pathway described above: Alcoholic liver disease - Equus asinus (ass)
KEGG pathway eai04936
Class: Human Diseases > Endocrine and metabolic disease

Alcoholic liver disease (ALD) refers to the damages to the liver and its functions due to alcohol overconsumption. It ranges from simple steatosis to steatohepatitis, cirrhosis, and even hepatocellular carcinoma. Alcohol consumption promotes liver inflammation by increasing the translocation of gut-derived endotoxins to the portal circulation and activating Kupffer cells to produce TNF-alpha through the LPS/Toll like receptor (TLR) 4 pathways. TNF-alpha induces hepatocellular damage. When alcohol intake is chronic and heavy, steatosis is caused via generation of acetaldehyde, reactive oxygen species (ROS) and ER stress. ROS inhibits key hepatic transcriptional regulators such as AMP-activated kinase (AMPK) and peroxisome proliferator-activated receptor alpha (PPAR-alpha), which are responsible for fatty acid oxidation and export via ACC and CPT-1. The blockade of AMPK also leads to overexpression of SREBP-1, resulting in an increase of de novo lipogenesis. Moreover, excessive intracellular ROS production induced by ethanol and its metabolite have a critical role in ethanol-induced apoptosis, which may be the critical process in the exacerbation of ALD. It is inferred that the apoptotic signal derived from ROS that was produced by NOX, is mainly transduced through the JNK and p38 MAPK pathways.

## Related pathways
  Fatty acid biosynthesis; Fatty acid degradation; Biosynthesis of unsaturated fatty acids; Spliceosome; MAPK signaling pathway; NF-kappa B signaling pathway; AMPK signaling pathway; Apoptosis; Wnt signaling pathway; Complement and coagulation cascades; Toll-like receptor signaling pathway; IL-17 signaling pathway; TNF signaling pathway; Adipocytokine signaling pathway; Alcoholism; Hepatocellular carcinoma
